Riboflavin biosynthesis in Streptomyces klenkii

Class: Cofactor biosynthesis. Proteins placed by automatic annotation (unreviewed entries).

Sub-pathway: 2-hydroxy-3-oxobutyl phosphate from D-ribulose 5-phosphate
Step 1 of 1: 3,4-dihydroxy-2-butanone-4-phosphate synthase (EC 4.1.99.12); GTP cyclohydrolase II (EC 3.5.4.25). Genes: ribBA (D7231_27405, A0A3B0AX26)
  D-ribulose 5-phosphate = (2S)-2-hydroxy-3-oxobutyl phosphate + formate + H(+) [RHEA:18457]
  GTP + 4 H2O = 2,5-diamino-6-hydroxy-4-(5-phosphoribosylamino)-pyrimidine + formate + 2 phosphate + 3 H(+) [RHEA:23704]

Sub-pathway: 5-amino-6-(D-ribitylamino)uracil from GTP
Step 1 of 4: GTP cyclohydrolase II (EC 3.5.4.25). Genes: D7231_16910 (A0A3B0BGV7), ribA (D7231_17005, A0A3B0BHF5)
  GTP + 4 H2O = 2,5-diamino-6-hydroxy-4-(5-phosphoribosylamino)-pyrimidine + formate + 2 phosphate + 3 H(+) [RHEA:23704]
Step 2 of 4: diaminohydroxyphosphoribosylaminopyrimidine deaminase (EC 3.5.4.26); 5-amino-6-(5-phosphoribosylamino)uracil reductase (EC 1.1.1.193). Genes: ribD (D7231_27390, A0A3B0AXG3), ribD (D7231_16935, A0A3B0BI18)
  2,5-diamino-6-hydroxy-4-(5-phosphoribosylamino)-pyrimidine + H2O + H(+) = 5-amino-6-(5-phospho-D-ribosylamino)uracil + NH4(+) [RHEA:21868]
  5-amino-6-(5-phospho-D-ribitylamino)uracil + NADP(+) = 5-amino-6-(5-phospho-D-ribosylamino)uracil + NADPH + H(+) [RHEA:17845]

Sub-pathway: riboflavin from 2-hydroxy-3-oxobutyl phosphate and 5-amino-6-(D-ribitylamino)uracil
Step 1 of 2: 6,7-dimethyl-8-ribityllumazine synthase (EC 2.5.1.78). Genes: ribH (D7231_27410, A0A3B0AX31)
  (2S)-2-hydroxy-3-oxobutyl phosphate + 5-amino-6-(D-ribitylamino)uracil = 6,7-dimethyl-8-(1-D-ribityl)lumazine + phosphate + 2 H2O + H(+) [RHEA:26152]
